FAD biosynthesis in Corynebacterium qintianiae

Class: Cofactor biosynthesis. Proteins placed by automatic annotation (unreviewed entries).

Sub-pathway: FAD from FMN
Step 1 of 1: FAD synthase (EC 2.7.7.2); riboflavin kinase (EC 2.7.1.26). Genes: G7Y29_06645 (A0A7T0PF82)
  FMN + ATP + H(+) = FAD + diphosphate [RHEA:17237]
  riboflavin + ATP = FMN + ADP + H(+) [RHEA:14357]
